Pathway: D-Amino acid metabolism - Rhodoferax mekongensis
KEGG pathway rmk00470
Organism: Rhodoferax mekongensis (Prokaryotes > Bacteria > Betaproteobacteria > Rhodoferax)
Projected from a reference pathway through KEGG orthologs, so not all of it need apply to this organism.
Class: Metabolism > Metabolism of other amino acids

Reactions:
  L-Alanine <=> D-Alanine (R00401, EC 5.1.1.1). Catalysed by alanine racemase: alr (RAN89_01885).
  D-Alanine => D-Alanyl-D-alanine. ATP + 2 D-Alanine <=> ADP + Orthophosphate + D-Alanyl-D-alanine (R01150, EC 6.3.2.4). Catalysed by D-alanine-D-alanine ligase: RAN89_05575.
  D-Glutamine => D-Glutamate. D-Glutamine + H2O <=> D-Glutamate + Ammonia (R01579, EC 3.5.1.2). Catalysed by glutaminase: RAN89_15955.
  D-Glutamate => UDP-N-acetylmuramoyl-L-alanyl-D-glutamate. ATP + UDP-N-acetylmuramoyl-L-alanine + D-Glutamate <=> ADP + Orthophosphate + UDP-N-acetylmuramoyl-L-alanyl-D-glutamate (R02783, EC 6.3.2.9). Catalysed by UDP-N-acetylmuramoylalanine--D-glutamate ligase: murD (RAN89_05555).
  L-Glutamate <=> D-Glutamate (R00260, EC 5.1.1.3). Catalysed by glutamate racemase: murI (RAN89_10340).
  D-Phenylalanine => Phenylpyruvate. D-Phenylalanine + H2O + Quinone <=> Phenylpyruvate + Ammonia + Hydroquinone (R01374, EC 1.4.5.1). Catalysed by D-amino-acid dehydrogenase: RAN89_02175, RAN89_09735, RAN89_09825, RAN89_10600.
  LL-2,6-Diaminoheptanedioate <=> meso-2,6-Diaminoheptanedioate (R02735, EC 5.1.1.7). Catalysed by diaminopimelate epimerase: dapF (RAN89_05470).
  meso-2,6-Diaminoheptanedioate => L-Lysine. meso-2,6-Diaminoheptanedioate <=> L-Lysine + CO2 (R00451, EC 4.1.1.20). Catalysed by diaminopimelate decarboxylase: lysA (RAN89_07020).
